C5-Branched dibasic acid metabolism - Deinococcus sonorensis
KEGG pathway dsc00660
Organism: Deinococcus sonorensis (Prokaryotes > Bacteria > Deinococcota > Deinococcus)
Genes are placed on KEGG's reference pathway by orthology. The organism may not use every step.
Only part of this genome's gene assignments is listed here.
Class: Metabolism > Carbohydrate metabolism

## Reactions
(R)-2-Methylmalate <=> 2-Methylmaleate. (R)-2-Methylmalate <=> 2-Methylmaleate + H2O (R03896, EC 4.2.1.35). Catalysed by 3-isopropylmalate/(R)-2-methylmalate dehydratase small subunit: ABOD76_19905.
2-Methylmaleate <=> D-erythro-3-Methylmalate. 2-Methylmaleate + H2O <=> D-erythro-3-Methylmalate (R03898, EC 4.2.1.35). Catalysed by 3-isopropylmalate/(R)-2-methylmalate dehydratase small subunit: ABOD76_19905.
D-erythro-3-Methylmalate <=> 2-Oxobutanoate. 2-Oxobutanoate + CO2 + NADH + H+ <=> D-erythro-3-Methylmalate + NAD+ (R00994, EC 1.1.1.85). Catalysed by 3-isopropylmalate dehydrogenase: leuB (ABOD76_19910).
Pyruvate => (S)-2-Acetolactate. (S)-2-Acetolactate + CO2 <=> 2 Pyruvate (R00226, EC 2.2.1.6). Catalysed by acetolactate synthase I/II/III large subunit: ilvB (ABOD76_03655), ilvB (ABOD76_19940); acetolactate synthase I/III small subunit: ilvN (ABOD76_19945).
Itaconate <=> Itaconyl-CoA. ATP + Itaconate + CoA <=> ADP + Orthophosphate + Itaconyl-CoA (R02404, EC 6.2.1.5). Catalysed by succinyl-CoA synthetase alpha subunit: sucD (ABOD76_16370); succinyl-CoA synthetase beta subunit: sucC (ABOD76_16365).
